L-serine biosynthesis in Stappia albiluteola

Class: Amino-acid biosynthesis. Proteins placed by automatic annotation (unreviewed entries).

Sub-pathway: L-serine from 3-phospho-D-glycerate
Step 1 of 3: phosphoglycerate dehydrogenase (EC 1.1.1.95). Genes: H2509_08950 (A0A839AC86)
  (2R)-3-phosphoglycerate + NAD(+) = 3-phosphooxypyruvate + NADH + H(+) [RHEA:12641]
Step 2 of 3: phosphoserine transaminase (EC 2.6.1.52). Genes: H2509_08955 (A0A839AE69)
  O-phospho-L-serine + 2-oxoglutarate = 3-phosphooxypyruvate + L-glutamate [RHEA:14329]
Step 3 of 3: phosphoserine phosphatase (EC 3.1.3.3). Genes: serB (H2509_11580, A0A839AF54)
  O-phospho-L-serine + H2O = L-serine + phosphate [RHEA:21208]
  O-phospho-D-serine + H2O = D-serine + phosphate [RHEA:24873]
